Lipoprotein biosynthesis (N-acyl transfer) in Candidatus Aquirickettsiella gammari

Class: Protein modification. Proteins placed by automatic annotation (unreviewed entries).

Member: apolipoprotein N-acyltransferase (EC 2.3.1.269). Genes: lnt (CFE62_004430, A0A370CIU0)
  N-terminal S-1,2-diacyl-sn-glyceryl-L-cysteinyl-[lipoprotein] + a glycerophospholipid = N-acyl-S-1,2-diacyl-sn-glyceryl-L-cysteinyl-[lipoprotein] + a 2-acyl-sn-glycero-3-phospholipid + H(+) [RHEA:48228]
